Protein neddylation in Gossypium mustelinum

Class: Protein modification. Proteins placed by automatic annotation (unreviewed entries).

Other members. Genes: E1A91_D09G241600v1 (A0A5D2TPQ1), E1A91_D02G158400v1 (A0A5D2VWK8), E1A91_A09G232400v1 (A0A5D2Y1T5), E1A91_A03G123800v1 (A0A5D2ZZK6)
